Organism: Chenopodium quinoa
Source: MapMan bin assignment (PLAZA 5.0)

Genes assigned to this bin (5):
AUR62010910, AUR62015990, AUR62021415, LOC110683130, LOC110729451

MapMan bin: Vesicle trafficking > post-Golgi trafficking > target membrane fusion > membrane fusion complexes > R-type SNARE longin components > SEC22-group component
Identifier: 22.3.5.1.5.3
Parent bin: Vesicle trafficking > post-Golgi trafficking > target membrane fusion > membrane fusion complexes > R-type SNARE longin components
